UDP-alpha-D-glucuronate biosynthesis in Acetomicrobium thermoterrenum DSM 13490

Class: Nucleotide-sugar biosynthesis. Proteins placed by automatic annotation (unreviewed entries).

Sub-pathway: UDP-alpha-D-glucuronate from UDP-alpha-D-glucose
Step 1 of 1: UDP-glucose 6-dehydrogenase (EC 1.1.1.22). Genes: SAMN03080603_01045 (A0A1H3FEP7)
  UDP-alpha-D-glucose + 2 NAD(+) + H2O = UDP-alpha-D-glucuronate + 2 NADH + 3 H(+) [RHEA:23596]
